Organism: Rattus norvegicus (translated from human by orthology)
Evidence: text mining, prediction, high-throughput screens or automatic expansion of pathway diagrams; not curated as such by hand

Text-mined or predicted regulation:
- Transcription factors without a cited paper, each regulates transcription of [this gene product]: A0A8I5ZMQ8 [ARACNe-GTEx, PAZAR, DoRothEA confidence D]; A6IXY6 [ENCODE-proximal]; A6JMJ5 [ReMap, DoRothEA confidence D]; Egr1, Ets1 [PAZAR, DoRothEA confidence D]; Fos [HOCOMOCO, PAZAR, DoRothEA confidence C]; Myc [RegNetwork, TRED, DoRothEA confidence D]; Sp2 [ENCODE-proximal, ReMap, DoRothEA confidence D]

Target: Zkscan5
Identifier: A0A0G2K008